Type IX secretion/gliding motility system in Rhodothermus marinus DSM 4252

Genome GCF_000024845.1 (Other_Bacteria); 9 of 17 orthologous groups present.

- PorP, Outer membrane porin, includes type IX secretion system component PorP/SprF (COG6067): RMAR_RS08690 (WP_187289204.1, 350 aa)
- PorQ, Type IX secretion system outer membrane component PorQ (COG6068): RMAR_RS02175 (WP_012842949.1, 321 aa)
- PorT, Type IX secretion system outer membrane porin PorT/SprT, contains beta-barrel domain (COG6069): RMAR_RS01245 (WP_012842764.1, 211 aa)
- PorU, Type IX secretion system sortase component PorU (COG6070): RMAR_RS04730 (WP_244870255.1, 1338 aa)
- PorV, Type IX secretion system outer membrane component PorV/LptO (COG6071): RMAR_RS01320 (WP_012842779.1, 338 aa), RMAR_RS01805 (WP_012842873.1, 346 aa), RMAR_RS04735 (WP_012843460.1, 386 aa), RMAR_RS05785 (WP_012843665.1, 351 aa), RMAR_RS08730 (WP_012844251.1, 344 aa), RMAR_RS11960 (WP_014067863.1, 346 aa), RMAR_RS14110 (WP_012845294.1, 355 aa)
- Plug, Type IX secretion system periplasmic plug component (COG6074): RMAR_RS09515 (WP_012844406.1, 415 aa)
- PorX, Response regulator PorX of type IX secretion system, combines REC and PglZ domains (COG6076): RMAR_RS12590 (WP_012845004.1, 519 aa)
- SprA, Type IX secretion system outer membrane translocon component Sov/SprA (COG6073): RMAR_RS11270 (WP_012844747.1, 2542 aa)
- CTD-A, Type IX system secreted protein, contains C-terminal sorting domain type A (COG6083): RMAR_RS00095 (WP_012842537.1, 558 aa), RMAR_RS00510 (WP_012842620.1, 689 aa), RMAR_RS01015 (WP_244870240.1, 747 aa), RMAR_RS01435 (WP_012842802.1, 679 aa), RMAR_RS01440 (WP_012842803.1, 990 aa), RMAR_RS01485 (WP_012842812.1, 545 aa), RMAR_RS01670 (WP_012842846.1, 468 aa), RMAR_RS02620 (WP_012843038.1, 676 aa), RMAR_RS03615 (WP_012843231.1, 741 aa), RMAR_RS03730 (WP_041806300.1, 1121 aa), RMAR_RS04145 (WP_012843340.1, 908 aa), RMAR_RS04965 (WP_012843509.1, 152 aa), RMAR_RS05300 (WP_012843572.1, 797 aa), RMAR_RS05305 (WP_012843573.1, 997 aa), RMAR_RS05315 (WP_012843575.1, 668 aa), RMAR_RS05325 (WP_244870263.1, 539 aa), RMAR_RS05720 (WP_012843652.1, 1162 aa), RMAR_RS05725 (WP_012843653.1, 896 aa), RMAR_RS05760 (WP_012843660.1, 525 aa), RMAR_RS05780 (WP_012843664.1, 764 aa), RMAR_RS05995 (WP_012843706.1, 398 aa), RMAR_RS06385 (WP_012843782.1, 479 aa), RMAR_RS07130 (WP_012843927.1, 695 aa), RMAR_RS07280 (WP_012843958.1, 1270 aa), RMAR_RS07380 (WP_012843978.1, 492 aa), RMAR_RS07400 (WP_012843982.1, 294 aa), RMAR_RS08695 (WP_012844244.1, 756 aa), RMAR_RS09265 (WP_012844356.1, 829 aa), RMAR_RS09430 (WP_012844389.1, 615 aa), RMAR_RS10220 (WP_012844545.1, 685 aa), RMAR_RS11025 (WP_012844700.1, 595 aa), RMAR_RS11030 (WP_012844701.1, 562 aa), RMAR_RS11930 (WP_012844878.1, 489 aa), RMAR_RS11945 (WP_012844881.1, 851 aa), RMAR_RS11950 (WP_012844882.1, 520 aa), RMAR_RS11965 (WP_012844885.1, 742 aa), RMAR_RS12350 (WP_012844958.1, 578 aa), RMAR_RS12800 (WP_012845047.1, 554 aa), RMAR_RS13450 (WP_012845169.1, 931 aa), RMAR_RS13655 (WP_187289211.1, 123 aa), RMAR_RS14125 (WP_144295524.1, 910 aa), RMAR_RS14550 (WP_012842870.1, 287 aa), RMAR_RS14560 (WP_012843479.1, 258 aa), RMAR_RS14585 (WP_012843886.1, 966 aa), RMAR_RS14685 (WP_012845207.1, 475 aa), RMAR_RS14840 (WP_012843832.1, 475 aa), RMAR_RS14875 (WP_187289201.1, 120 aa), RMAR_RS14935 (WP_012845208.1, 468 aa), RMAR_RS15165 (WP_144295461.1, 1097 aa), RMAR_RS15420 (WP_244870282.1, 331 aa)
Not found in this genome: PorK (COG6063), PorL (COG6064), PorM (COG6065), PorN (COG6066), PorW (COG6072), SprB (COG6075), CTD-B (COG6085), CTD-C (COG6086)
